Organism: Miscanthus sinensis
Source: MapMan bin assignment (PLAZA 5.0)

Genes assigned to this bin (1):
- Misin03G336700

MapMan bin: RNA processing > pre-mRNA splicing > U2-type-intron-specific major spliceosome > U4/U6 U5 small nuclear ribonucleoprotein particle (snRNP) > protein factor (snRNP27)
Identifier: 16.2.1.5.1
Parent bin: RNA processing > pre-mRNA splicing > U2-type-intron-specific major spliceosome > U4/U6 U5 small nuclear ribonucleoprotein particle (snRNP)
